A KEGG organism pathway
Organism: Vibrio rotiferianus (Prokaryotes > Bacteria > other Gammaproteobacteria > Vibrio)
The steps and any description are KEGG's general ones. This genome's genes are matched to them by orthology.

[Genes]
- BSZ04_22125: undecaprenyl-phosphate alpha-N-acetylglucosaminyl 1-phosphate transferase [K02851; EC 2.7.8.33, 2.7.8.35]

This pathway is O-Antigen repeat unit biosynthesis - Vibrio rotiferianus.
KEGG pathway vro00542
Class: Metabolism > Glycan biosynthesis and metabolism
